Organism: Aureobasidium melanogenum CBS 110374. Proteins placed by automatic annotation (unreviewed entries).

Sub-pathway: chorismate from D-erythrose 4-phosphate and phosphoenolpyruvate
Step 1 of 7: 3-deoxy-7-phosphoheptulonate synthase (EC 2.5.1.54). Genes: M437DRAFT_68461 (A0A074VR88)
  D-erythrose 4-phosphate + phosphoenolpyruvate + H2O = 7-phospho-2-dehydro-3-deoxy-D-arabino-heptonate + phosphate [RHEA:14717]
Step 6 of 7: 3-phosphoshikimate 1-carboxyvinyltransferase (EC 2.5.1.19); 3-dehydroquinate synthase (EC 4.2.3.4); 3-dehydroquinate dehydratase (EC 4.2.1.10); shikimate dehydrogenase (NADP(+)) (EC 1.1.1.25); shikimate kinase (EC 2.7.1.71). Genes: M437DRAFT_55053 (A0A074VLZ1)
  3-phosphoshikimate + phosphoenolpyruvate = 5-O-(1-carboxyvinyl)-3-phosphoshikimate + phosphate [RHEA:21256]
  7-phospho-2-dehydro-3-deoxy-D-arabino-heptonate = 3-dehydroquinate + phosphate [RHEA:21968]
  3-dehydroquinate = 3-dehydroshikimate + H2O [RHEA:21096]
  shikimate + NADP(+) = 3-dehydroshikimate + NADPH + H(+) [RHEA:17737]
  shikimate + ATP = 3-phosphoshikimate + ADP + H(+) [RHEA:13121]
Step 7 of 7: chorismate synthase (EC 4.2.3.5). Genes: M437DRAFT_55739 (A0A074VGV3)
  5-O-(1-carboxyvinyl)-3-phosphoshikimate = chorismate + phosphate [RHEA:21020]

Pathway: chorismate biosynthesis (metabolic intermediate biosynthesis) in Aureobasidium melanogenum CBS 110374.
